# Protein modification > phosphorylation > TKL protein kinase superfamily > protein kinase (MAP3K-RAF)

Organism: Sequoiadendron giganteum
Source: MapMan bin assignment (PLAZA 5.0)

Genes assigned to this bin (24):
SEGI_33114, SEGI_38880, SEGI_21492, SEGI_27739, SEGI_12119, SEGI_26687, SEGI_07216, SEGI_04866, SEGI_31946, SEGI_18432, SEGI_25033, SEGI_02874, SEGI_26877, SEGI_39267, SEGI_11627, SEGI_03663, SEGI_16041, SEGI_17624, SEGI_33457, SEGI_27742, SEGI_29048, SEGI_18216, SEGI_37735, SEGI_07587

Identifier: 18.4.1.30
Parent bin: Protein modification > phosphorylation > TKL protein kinase superfamily
